CDP-diacylglycerol biosynthesis in Elizabethkingia occulta

Class: Phospholipid metabolism. Proteins placed by automatic annotation (unreviewed entries).

Sub-pathway: CDP-diacylglycerol from sn-glycerol 3-phosphate
Step 3 of 3: phosphatidate cytidylyltransferase (EC 2.7.7.41). Genes: BAZ10_07940 (A0A1T3MEM0)
  a 1,2-diacyl-sn-glycero-3-phosphate + CTP + H(+) = a CDP-1,2-diacyl-sn-glycerol + diphosphate [RHEA:16229]
